# Vancomycin resistance - Edwardsiella hoshinae
KEGG pathway eho01502
Organism: Edwardsiella hoshinae (Prokaryotes > Bacteria > Enterobacteria > Edwardsiella)
Derived from the reference map by orthology, which does not show that the pathway is active here.
Only part of this genome's gene assignments is listed here.
Class: Human Diseases > Drug resistance: antimicrobial

[Genes]
* A9798_13350: phospho-N-acetylmuramoyl-pentapeptide-transferase [K01000; EC 2.7.8.13]
* A9798_15610: alanine racemase [K01775; EC 5.1.1.1]
* A9798_00600: D-alanine--D-alanine ligase A [K01921; EC 6.3.2.4]
* ddl (A9798_13325): D-alanine--D-alanine ligase [K01921; EC 6.3.2.4]
* A9798_13355: UDP-N-acetylmuramoyl-tripeptide--D-alanyl-D-alanine ligase [K01929; EC 6.3.2.10]
* A9798_13335: undecaprenyldiphospho-muramoylpentapeptide beta-N-acetylglucosaminyltransferase [K02563; EC 2.4.1.227]
